Biosynthesis of various plant secondary metabolites - Duncaniella dubosii
KEGG pathway ddb00999
Organism: Duncaniella dubosii (Prokaryotes > Bacteria > Bacteroidota > Duncaniella)
Derived from the reference map by orthology, which does not show that the pathway is active here.
Class: Metabolism > Biosynthesis of other secondary metabolites

## Reactions
L-Methionine => S-Adenosyl-L-methionine. Orthophosphate + Diphosphate + S-Adenosyl-L-methionine <=> ATP + L-Methionine + H2O (R00177, EC 2.5.1.6). Catalysed by S-adenosylmethionine synthetase: E7747_09415.
cis-beta-D-Glucosyl-2-hydroxycinnamate => cis-2-Hydroxycinnamate. cis-beta-D-Glucosyl-2-hydroxycinnamate + H2O <=> cis-2-Hydroxycinnamate + D-Glucose (R04998, EC 3.2.1.21). Catalysed by beta-glucosidase: E7747_08585.
